# Sphingolipid metabolism - Sinocyclocheilus rhinocerous
KEGG pathway srx00600
Organism: Sinocyclocheilus rhinocerous (Eukaryotes > Animals > Fishes > Cypriniformes)
Genes are placed on KEGG's reference pathway by orthology. The organism may not use every step.
Class: Metabolism > Lipid metabolism

## Sphingosine biosynthesis (module M00099, complete in this genome)
1. Palmitoyl-CoA => 3-Dehydrosphinganine. Palmitoyl-CoA + L-Serine <=> 3-Dehydrosphinganine + CoA + CO2 (R01281, EC 2.3.1.50). Catalysed by serine palmitoyltransferase: 107705357, 107715883, 107720388, 107728348, sptlc3 (107739864), 107740573, 107747949, 107751731.
2. 3-Dehydrosphinganine => Sphinganine. Sphinganine + NADP+ <=> 3-Dehydrosphinganine + NADPH + H+ (R02978, EC 1.1.1.102). Catalysed by 3-dehydrosphinganine reductase: 107711681, kdsr (107727538).
3. Sphinganine => Dihydroceramide. Acyl-CoA + Sphinganine <=> CoA + Dihydroceramide (R06517, EC 2.3.1.291, 2.3.1.297, 2.3.1.298, 2.3.1.299). Catalysed by sphingoid base N-stearoyltransferase: cers1 (107727553); sphingoid base N-palmitoyltransferase: 107707597, 107708313, 107712190, cers5 (107718462); very-long-chain ceramide synthase: cers4a (107717160), 107723220, 107724109, 107726244, 107739494, 107750802; very-long-chain ceramide synthase / ultra-long-chain ceramide synthase: 107719675, 107733272, 107742325.
4. Dihydroceramide => N-Acylsphingosine. Dihydroceramide + 2 Ferrocytochrome b5 + Oxygen + 2 H+ <=> N-Acylsphingosine + 2 Ferricytochrome b5 + 2 H2O (R06519, EC 1.14.19.17). Catalysed by sphingolipid 4-desaturase/C4-monooxygenase: 107719492, 107719493, 107733197, 107742811, 107753721.
5. N-Acylsphingosine => Sphingosine. N-Acylsphingosine + H2O <=> Fatty acid + Sphingosine (R01494, EC 3.5.1.23). Catalysed by alkaline ceramidase: 107709090, acer2 (107728662), 107731201, acer1 (107751126); acid ceramidase: 107707197, 107721418, 107747389, 107757562; neutral ceramidase: 107708874, asah2 (107739760).

## Lactosylceramide biosynthesis (module M00066, complete in this genome)
1. N-Acylsphingosine => Glucosylceramide. UDP-glucose + N-Acylsphingosine <=> UDP + Glucosylceramide (R01497, EC 2.4.1.80). Catalysed by ceramide glucosyltransferase: 107713309, ugcg (107744245).
2. Glucosylceramide => Lactosylceramide. Glucosylceramide + UDP-alpha-D-galactose <=> Lactosylceramide + UDP (R03354, EC 2.4.1.274). Catalysed by beta-1,4-galactosyltransferase 6: 107712262, 107712895; beta-1,4-galactosyltransferase 5: 107725076, 107736963.

## Sphingosine degradation (module M00100, complete in this genome)
1. Sphingosine => Sphingosine 1-phosphate. Sphingosine + ATP <=> Sphingosine 1-phosphate + ADP (R01926, EC 2.7.1.91). Catalysed by sphingosine kinase: 107711736, 107715483, 107716839, 107741344, sphk1 (107751628).
2. Sphingosine 1-phosphate => Ethanolamine phosphate. Sphingosine 1-phosphate <=> Ethanolamine phosphate + Hexadecenal (R06516, EC 4.1.2.27). Catalysed by sphinganine-1-phosphate aldolase: 107726953, sgpl1 (107743499).

## Sulfoglycolipids biosynthesis, ceramide/1-alkyl-2-acylglycerol => sulfatide/seminolipid (module M00067, complete in this genome)
1. N-Acylsphingosine => Galactosylceramide. UDP-alpha-D-galactose + N-Acylsphingosine <=> UDP + Galactosylceramide (R01500, EC 2.4.1.47). Catalysed by ceramide galactosyltransferase: 107745064, 107750420.
2. Galactosylceramide => Sulfatide. 3'-Phosphoadenylyl sulfate + Galactosylceramide <=> Adenosine 3',5'-bisphosphate + Sulfatide (R04017, EC 2.8.2.11). Catalysed by galactosylceramide sulfotransferase: 107709663, gal3st1b (107727936), 107741355, 107741514, 107751630, gal3st1a (107755837).
3. New starting compound: 1-Alkyl-2-acylglycerol => Galactosyl-1-alkyl-2-acylglycerol. 1-Alkyl-2-acylglycerol + UDP-alpha-D-galactose <=> Galactosyl-1-alkyl-2-acylglycerol + UDP (R10804, EC 2.4.1.47). Catalysed by ceramide galactosyltransferase: 107745064, 107750420.
4. Galactosyl-1-alkyl-2-acylglycerol => Seminolipid. 3'-Phosphoadenylyl sulfate + Galactosyl-1-alkyl-2-acylglycerol <=> Adenosine 3',5'-bisphosphate + Seminolipid (R10805, EC 2.8.2.11). Catalysed by galactosylceramide sulfotransferase: 107709663, gal3st1b, 107741355, 107741514, 107751630, gal3st1a.

## Further reactions
* Dihydroceramide => Sphinganine. Dihydroceramide + H2O <=> Fatty acid + Sphinganine (R06518, EC 3.5.1.23). Catalysed by acid ceramidase: 107707197, 107721418, 107747389, 107757562; neutral ceramidase: 107708874, asah2.
* Sphinganine => Sphinganine 1-phosphate. ATP + Sphinganine <=> ADP + Sphinganine 1-phosphate (R02976, EC 2.7.1.91). Catalysed by sphingosine kinase: 107711736, 107715483, 107716839, 107741344, sphk1.
* Sphinganine 1-phosphate => Ethanolamine phosphate. Sphinganine 1-phosphate <=> Ethanolamine phosphate + Hexadecanal (R02464, EC 4.1.2.27). Catalysed by sphinganine-1-phosphate aldolase: 107726953, sgpl1.
* Sphinganine 1-phosphate => Sphinganine. Sphinganine 1-phosphate + H2O <=> Sphinganine + Orthophosphate (R06520, EC 3.1.3.4). Catalysed by phospholipid phosphatase: 107711217, 107712504, 107712879, 107713274, 107713693, 107716555, 107719563, 107726877, 107729714, 107729984, plpp1a (107744102), 107744960.
* Phytoceramide => Phytosphingosine. Phytoceramide + H2O <=> Fatty acid + Phytosphingosine (R06528, EC 3.5.1.23). Catalysed by acid ceramidase: 107707197, 107721418, 107747389, 107757562; neutral ceramidase: 107708874, asah2.
* N-Acylsphingosine => Ceramide 1-phosphate. ATP + N-Acylsphingosine <=> ADP + Ceramide 1-phosphate (R01495, EC 2.7.1.138). Catalysed by ceramide kinase: 107710741, 107716164, 107721152.
* Ceramide 1-phosphate => N-Acylsphingosine. Ceramide 1-phosphate + H2O <=> N-Acylsphingosine + Orthophosphate (R06522, EC 3.1.3.4). Catalysed by phospholipid phosphatase: 107711217, 107712504, 107712879, 107713274, 107713693, 107716555, 107719563, 107726877, 107729714, 107729984, plpp1a, 107744960.
* Galactosylceramide => N-Acylsphingosine. Galactosylceramide + H2O <=> D-Galactose + N-Acylsphingosine (R03617, EC 3.2.1.46). Catalysed by galactosylceramidase: 107742352, galca (107747942), galcb (107750876), 107751776.
* Sphingomyelin => N-Acylsphingosine. Sphingomyelin + H2O <=> N-Acylsphingosine + Choline phosphate (R02541, EC 3.1.4.12). Catalysed by sphingomyelin phosphodiesterase: 107718723, smpd1 (107720657); sphingomyelin phosphodiesterase 2: 107707384, smpd2b (107724519), smpd2 (107744367), 107746521; sphingomyelin phosphodiesterase 3: 107707521, 107714064, smpd5 (107714258); sphingomyelin phosphodiesterase 4: 107706469, 107722816; ectonucleotide pyrophosphatase/phosphodiesterase family member 7: 107721358, 107722193, 107737337, 107755405, 107755509.
* N-Acylsphingosine <=> Sphingomyelin. N-Acylsphingosine + Phosphatidylcholine <=> Sphingomyelin + 1,2-Diacyl-sn-glycerol (R08969, EC 2.7.8.27). Catalysed by sphingomyelin synthase / ceramide phosphoethanolamine synthase / phosphatidylethanolamine phospholipase C: 107708931, 107715962, 107729360, 107737971, 107739757, sgms1a (107744578), 107750186, 107750188, 107757011.
* N-Acylsphingosine => Ceramide phosphoethanolamine. Phosphatidylethanolamine + N-Acylsphingosine <=> Ceramide phosphoethanolamine + 1,2-Diacyl-sn-glycerol (R13541, EC 2.7.8.48). Catalysed by sphingomyelin synthase / ceramide phosphoethanolamine synthase / phosphatidylethanolamine phospholipase C: 107708931, 107715962, 107729360, 107737971, 107739757, sgms1a, 107750186, 107750188, 107757011.
* Digalactosylceramide => Galactosylceramide. Digalactosylceramide + H2O <=> Galactosylceramide + D-Galactose (R04019, EC 3.2.1.22). Catalysed by alpha-galactosidase: gla (107740142).
* Sulfatide => Galactosylceramide. Sulfatide + H2O <=> Galactosylceramide + Sulfate (R04856, EC 3.1.6.8). Catalysed by arylsulfatase A: arsa (107710387), arsa (107719969).
* Digalactosylceramide => Digalactosylceramide sulfate. 3'-Phosphoadenylyl sulfate + Digalactosylceramide <=> Adenosine 3',5'-bisphosphate + Digalactosylceramide sulfate (R05105, EC 2.8.2.11). Catalysed by galactosylceramide sulfotransferase: 107709663, gal3st1b, 107741355, 107741514, 107751630, gal3st1a.
* Sphingosine => N-Acylsphingosine. Acyl-CoA + Sphingosine <=> CoA + N-Acylsphingosine (R01496, EC 2.3.1.291, 2.3.1.297, 2.3.1.298, 2.3.1.299). Catalysed by sphingoid base N-stearoyltransferase: cers1; sphingoid base N-palmitoyltransferase: 107707597, 107708313, 107712190, cers5; very-long-chain ceramide synthase: cers4a, 107723220, 107724109, 107726244, 107739494, 107750802; very-long-chain ceramide synthase / ultra-long-chain ceramide synthase: 107719675, 107733272, 107742325.
* Sphingosine => Psychosine. UDP-alpha-D-galactose + Sphingosine <=> UDP + Psychosine (R01928, EC 2.4.1.47). Catalysed by ceramide galactosyltransferase: 107745064, 107750420.
* Psychosine => Sphingosine. Psychosine + H2O <=> D-Galactose + Sphingosine (R13179, EC 3.2.1.46). Catalysed by galactosylceramidase: 107742352, galca, galcb, 107751776.
* Glucosylceramide => N-Acylsphingosine. Glucosylceramide + H2O <=> D-Glucose + N-Acylsphingosine (R01498, EC 3.2.1.45). Catalysed by glucosylceramidase: 107707168, 107743191; non-lysosomal glucosylceramidase: gba2 (107741462), 107749818.
* Lactosylceramide => Glucosylceramide. Lactosylceramide + H2O <=> Glucosylceramide + D-Galactose (R03355, EC 3.2.1.23). Catalysed by beta-galactosidase: glb1 (107746116).
* Lactosylceramide => Lactosylceramide sulfate. 3'-Phosphoadenylyl sulfate + Lactosylceramide <=> Adenosine 3',5'-bisphosphate + Lactosylceramide sulfate (R12960, EC 2.8.2.11). Catalysed by galactosylceramide sulfotransferase: 107709663, gal3st1b, 107741355, 107741514, 107751630, gal3st1a.
* Lactosylceramide sulfate => Lactosylceramide. Lactosylceramide sulfate + H2O <=> Lactosylceramide + Sulfate (R12961, EC 3.1.6.8). Catalysed by arylsulfatase A: arsa.
* Lactosylceramide sulfate => Gangliotriaosylceramide-II3 sulfate. UDP-N-acetyl-D-galactosamine + Lactosylceramide sulfate <=> UDP + Gangliotriaosylceramide-II3 sulfate (R12962, EC 2.4.1.92). Catalysed by (N-Acetylneuraminyl)-galactosylglucosylceramide N-acetylgalactosaminyltransferase: b4galnt1a (107708855), 107711068, 107716216, 107717192, 107733607.
* Gangliotriaosylceramide-II3 sulfate => Lactosylceramide sulfate. Gangliotriaosylceramide-II3 sulfate + H2O <=> Lactosylceramide sulfate + N-Acetyl-D-galactosamine (R12963, EC 3.2.1.52). Catalysed by hexosaminidase: 107718643, hexa (107745438), 107757500.
* Sphingosine 1-phosphate => Sphingosine. Sphingosine 1-phosphate + H2O <=> Sphingosine + Orthophosphate (R06521, EC 3.1.3.4). Catalysed by phospholipid phosphatase: 107711217, 107712504, 107712879, 107713274, 107713693, 107716555, 107719563, 107726877, 107729714, 107729984, plpp1a, 107744960.
* GM4 => Galactosylceramide. Galactosylceramide + N-Acetylneuraminate <=> GM4 + H2O (R04018, EC 3.2.1.18). Catalysed by sialidase-1: 107711305, 107711321, 107754787, 107754788; sialidase-2/3/4: 107706460, 107706529, 107718986, 107718989, neu3.3 (107719016), neu3.2 (107719017), neu4 (107720436).
* Globoside => alpha-D-Galactosyl-(1->4)-beta-D-galactosyl-(1->4)-beta-D-glucosyl-(1<->1)-ceramide. alpha-D-Galactosyl-(1->4)-beta-D-galactosyl-(1->4)-beta-D-glucosyl-(1<->1)-ceramide + N-Acetyl-D-galactosamine <=> Globoside + H2O (R04184, EC 3.2.1.52). Catalysed by hexosaminidase: 107718643, hexa, 107757500.
* alpha-D-Galactosyl-(1->4)-beta-D-galactosyl-(1->4)-beta-D-glucosyl-(1<->1)-ceramide => Lactosylceramide. alpha-D-Galactosyl-(1->4)-beta-D-galactosyl-(1->4)-beta-D-glucosyl-(1<->1)-ceramide + H2O <=> D-Galactose + Lactosylceramide (R03618, EC 3.2.1.22). Catalysed by alpha-galactosidase: gla.
* D-Galactosyl-N-acetyl-D-galactosaminyl-(N-acetylneuraminyl)-D-galactosyl-D-glucosylceramide => N-Acetyl-D-galactosaminyl-(N-acetylneuraminyl)-D-galactosyl-D-glucosylceramide. D-Galactosyl-N-acetyl-D-galactosaminyl-(N-acetylneuraminyl)-D-galactosyl-D-glucosylceramide + H2O <=> N-Acetyl-D-galactosaminyl-(N-acetylneuraminyl)-D-galactosyl-D-glucosylceramide + D-Galactose (R04633, EC 3.2.1.23). Catalysed by beta-galactosidase: glb1.
* N-Acetyl-D-galactosaminyl-(N-acetylneuraminyl)-D-galactosyl-D-glucosylceramide => GM3. N-Acetyl-D-galactosaminyl-(N-acetylneuraminyl)-D-galactosyl-D-glucosylceramide + H2O <=> GM3 + N-Acetyl-D-galactosamine (R04586, EC 3.2.1.52). Catalysed by hexosaminidase: 107718643, hexa, 107757500.
* GM3 => Lactosylceramide. Lactosylceramide + N-Acetylneuraminate <=> GM3 + H2O (R03491, EC 3.2.1.18). Catalysed by sialidase-1: 107711305, 107711321, 107754787, 107754788; sialidase-2/3/4: 107706460, 107706529, 107718986, 107718989, neu3.3, neu3.2, neu4.
* GA1 => GA2. GA1 + H2O <=> GA2 + D-Galactose (R05112, EC 3.2.1.23). Catalysed by beta-galactosidase: glb1.
* GA2 => Lactosylceramide. GA2 + H2O <=> Lactosylceramide + N-Acetyl-D-galactosamine (R03492, EC 3.2.1.52). Catalysed by hexosaminidase: 107718643, hexa, 107757500.
* D-Glucosylsphingosine => Sphingosine. D-Glucosylsphingosine + H2O <=> D-Glucose + Sphingosine (R13178, EC 3.2.1.45). Catalysed by glucosylceramidase: 107707168, 107743191; non-lysosomal glucosylceramidase: gba2, 107749818.

## Other genes on the map
* 107717831: prosaposin-like isoform X1 [K12382]
* sftpba (107744174): prosaposin-like isoform X1 [K12382]
* psap (107754758): prosaposin isoform X1 [K12382]
* 107717390: ganglioside GM2 activator-like [K12383]
* 107741090: ganglioside GM2 activator-like [K12383]
* 107741106: ganglioside GM2 activator-like [K12383]

## Modules complete in this genome
* Lactosylceramide biosynthesis (M00066)
* Sphingosine biosynthesis (M00099)
* Sphingosine degradation (M00100)
* Sulfoglycolipids biosynthesis, ceramide/1-alkyl-2-acylglycerol => sulfatide/seminolipid (M00067)
* Ceramide biosynthesis (M00094)
